Organism: Pseudomonas saponiphila. Proteins placed by automatic annotation (unreviewed entries).

Sub-pathway: precorrin-2 from uroporphyrinogen III
Step 1 of 1: uroporphyrinogen-III C-methyltransferase (EC 2.1.1.107); precorrin-2 dehydrogenase (EC 1.3.1.76); sirohydrochlorin ferrochelatase (EC 4.99.1.4). Genes: cysG (SAMN05216178_2162, A0A1H4M1A2)
  uroporphyrinogen III + 2 S-adenosyl-L-methionine = precorrin-2 + 2 S-adenosyl-L-homocysteine + H(+) [RHEA:32459]
  precorrin-2 + NAD(+) = sirohydrochlorin + NADH + 2 H(+) [RHEA:15613]
  siroheme + 2 H(+) = sirohydrochlorin + Fe(2+) [RHEA:24360]

Not placed at a step:
Other members. Genes: SAMN05216178_4236 (A0A1H4RKI9)

Pathway: siroheme biosynthesis (porphyrin-containing compound metabolism) in Pseudomonas saponiphila.
